# Pyrimidine metabolism - Georgenia phoenicis
KEGG pathway gpe00240
Organism: Georgenia phoenicis (Prokaryotes > Bacteria > Actinomycetota > Georgenia)
Projected from a reference pathway through KEGG orthologs, so not all of it need apply to this organism.
Only part of this genome's gene assignments is listed here.
Class: Metabolism > Nucleotide metabolism

[Reactions]
Orotate + 5-Phospho-alpha-D-ribose 1-diphosphate <=> Orotidine 5'-phosphate. Orotidine 5'-phosphate + Diphosphate <=> Orotate + 5-Phospho-alpha-D-ribose 1-diphosphate (R01870, EC 2.4.2.10). Catalysed by orotate phosphoribosyltransferase: pyrE (AA0005_02705).
